Organism: Arabidopsis thaliana
Source: PlantRegMap

Targets from ChIP-seq or literature (1):
GA3OX1

Regulon: DAG1 targets
Transcription factor gene: AT3G61850
